Flavobacterium_frigidarium_A4_bc51__testmultiplegenomes.RAST.fbamodel (TheMEMOLab/SalmonMicrobialGenomeAtlas_SMGA): Reactions with no subsystem (part 3 of 3)
Organism: Flavobacterium frigidarium
266 reactions and 204 genes.

184. 15-methyl-trans-hexa-dec-2-enoyl-ACP:NAD+ oxidoreductase (A-specific), EC 1.3.1.0
   NADH + H+ + 15-methyl-trans-hexa-dec-2-enoyl-ACP => NAD + 15-methyl-hexa-decanoyl-ACP  (cytosol_0)
   Genes: Flavobacterium_frigidarium_A4_bc51__testmultiplegenomes.RAST.CDS.221

185. myristoyl-lipoteichoic acid synthesis (n=24), linked, glucose substituted, EC 2.4.1.52
   24 UDP-glucose + Myristoyllipoteichoic acid (n=24), linked, unsubstituted <=> 24 UDP + Myristoyllipoteichoic acid (n=24), linked, glucose substituted  (cytosol_0)
   Genes: Flavobacterium_frigidarium_A4_bc51__testmultiplegenomes.RAST.CDS.85

186. FACOAL170(anteiso), EC 6.2.1.3
   ATP + CoA + fa12 => PPi + AMP + fa12coa  (cytosol_0)
   Genes: Flavobacterium_frigidarium_A4_bc51__testmultiplegenomes.RAST.CDS.1380

187. anteisoheptadecanoyl-1-acylglycerol-3-phosphate O-acyltransferase, EC 2.3.1.51
   fa12coa + 1-anteisoheptadecanoyl-sn-glycerol 3-phosphate => CoA + H+ + 1,2-dianteisoheptadecanoyl-sn-glycerol 3-phosphate  (cytosol_0)
   Genes: Flavobacterium_frigidarium_A4_bc51__testmultiplegenomes.RAST.CDS.2733

188. Protein biosynthesis
   => Protein biosynthesis  (cytosol_0)
   Genes: (Flavobacterium_frigidarium_A4_bc51__testmultiplegenomes.RAST.CDS.2528 and Flavobacterium_frigidarium_A4_bc51__testmultiplegenomes.RAST.CDS.1802 and Flavobacterium_frigidarium_A4_bc51__testmultiplegenomes.RAST.CDS.2252 and Flavobacterium_frigidarium_A4_bc51__testmultiplegenomes.RAST.CDS.2634 and (Flavobacterium_frigidarium_A4_bc51__testmultiplegenomes.RAST.CDS.2259 or Flavobacterium_frigidarium_A4_bc51__testmultiplegenomes.RAST.CDS.2260) and Flavobacterium_frigidarium_A4_bc51__testmultiplegenomes.RAST.CDS.1808 and Flavobacterium_frigidarium_A4_bc51__testmultiplegenomes.RAST.CDS.1792 and Flavobacterium_frigidarium_A4_bc51__testmultiplegenomes.RAST.CDS.203 and Flavobacterium_frigidarium_A4_bc51__testmultiplegenomes.RAST.CDS.1807 and Flavobacterium_frigidarium_A4_bc51__testmultiplegenomes.RAST.CDS.1635 and Flavobacterium_frigidarium_A4_bc51__testmultiplegenomes.RAST.CDS.3303 and Flavobacterium_frigidarium_A4_bc51__testmultiplegenomes.RAST.CDS.1820 and Flavobacterium_frigidarium_A4_bc51__testmultiplegenomes.RAST.CDS.1615 and Flavobacterium_frigidarium_A4_bc51__testmultiplegenomes.RAST.CDS.2145 and Flavobacterium_frigidarium_A4_bc51__testmultiplegenomes.RAST.CDS.1795 and Flavobacterium_frigidarium_A4_bc51__testmultiplegenomes.RAST.CDS.2370 and Flavobacterium_frigidarium_A4_bc51__testmultiplegenomes.RAST.CDS.2197 and Flavobacterium_frigidarium_A4_bc51__testmultiplegenomes.RAST.CDS.3202 and Flavobacterium_frigidarium_A4_bc51__testmultiplegenomes.RAST.CDS.1606 and Flavobacterium_frigidarium_A4_bc51__testmultiplegenomes.RAST.CDS.564 and Flavobacterium_frigidarium_A4_bc51__testmultiplegenomes.RAST.CDS.3203 and Flavobacterium_frigidarium_A4_bc51__testmultiplegenomes.RAST.CDS.3302 and Flavobacterium_frigidarium_A4_bc51__testmultiplegenomes.RAST.CDS.1817 and Flavobacterium_frigidarium_A4_bc51__testmultiplegenomes.RAST.CDS.1790 and Flavobacterium_frigidarium_A4_bc51__testmultiplegenomes.RAST.CDS.2814 and Flavobacterium_frigidarium_A4_bc51__testmultiplegenomes.RAST.CDS.1811 and Flavobacterium_frigidarium_A4_bc51__testmultiplegenomes.RAST.CDS.202 and Flavobacterium_frigidarium_A4_bc51__testmultiplegenomes.RAST.CDS.1818 and Flavobacterium_frigidarium_A4_bc51__testmultiplegenomes.RAST.CDS.1813 and Flavobacterium_frigidarium_A4_bc51__testmultiplegenomes.RAST.CDS.1805 and Flavobacterium_frigidarium_A4_bc51__testmultiplegenomes.RAST.CDS.3002 and Flavobacterium_frigidarium_A4_bc51__testmultiplegenomes.RAST.CDS.1804 and Flavobacterium_frigidarium_A4_bc51__testmultiplegenomes.RAST.CDS.1442 and Flavobacterium_frigidarium_A4_bc51__testmultiplegenomes.RAST.CDS.1810 and Flavobacterium_frigidarium_A4_bc51__testmultiplegenomes.RAST.CDS.1526 and Flavobacterium_frigidarium_A4_bc51__testmultiplegenomes.RAST.CDS.1793 and Flavobacterium_frigidarium_A4_bc51__testmultiplegenomes.RAST.CDS.1809 and Flavobacterium_frigidarium_A4_bc51__testmultiplegenomes.RAST.CDS.1794 and Flavobacterium_frigidarium_A4_bc51__testmultiplegenomes.RAST.CDS.3045 and Flavobacterium_frigidarium_A4_bc51__testmultiplegenomes.RAST.CDS.1806 and Flavobacterium_frigidarium_A4_bc51__testmultiplegenomes.RAST.CDS.3230 and Flavobacterium_frigidarium_A4_bc51__testmultiplegenomes.RAST.CDS.3146 and Flavobacterium_frigidarium_A4_bc51__testmultiplegenomes.RAST.CDS.1799 and Flavobacterium_frigidarium_A4_bc51__testmultiplegenomes.RAST.CDS.3205 and Flavobacterium_frigidarium_A4_bc51__testmultiplegenomes.RAST.CDS.1812 and Flavobacterium_frigidarium_A4_bc51__testmultiplegenomes.RAST.CDS.2812 and Flavobacterium_frigidarium_A4_bc51__testmultiplegenomes.RAST.CDS.1821 and Flavobacterium_frigidarium_A4_bc51__testmultiplegenomes.RAST.CDS.1689 and Flavobacterium_frigidarium_A4_bc51__testmultiplegenomes.RAST.CDS.2766 and Flavobacterium_frigidarium_A4_bc51__testmultiplegenomes.RAST.CDS.3091 and Flavobacterium_frigidarium_A4_bc51__testmultiplegenomes.RAST.CDS.1800 and Flavobacterium_frigidarium_A4_bc51__testmultiplegenomes.RAST.CDS.1814 and Flavobacterium_frigidarium_A4_bc51__testmultiplegenomes.RAST.CDS.2767 and Flavobacterium_frigidarium_A4_bc51__testmultiplegenomes.RAST.CDS.204 and Flavobacterium_frigidarium_A4_bc51__testmultiplegenomes.RAST.CDS.2698 and Flavobacterium_frigidarium_A4_bc51__testmultiplegenomes.RAST.CDS.1816 and Flavobacterium_frigidarium_A4_bc51__testmultiplegenomes.RAST.CDS.2503 and Flavobacterium_frigidarium_A4_bc51__testmultiplegenomes.RAST.CDS.2341 and Flavobacterium_frigidarium_A4_bc51__testmultiplegenomes.RAST.CDS.2669 and Flavobacterium_frigidarium_A4_bc51__testmultiplegenomes.RAST.CDS.1815 and Flavobacterium_frigidarium_A4_bc51__testmultiplegenomes.RAST.CDS.1801 and Flavobacterium_frigidarium_A4_bc51__testmultiplegenomes.RAST.CDS.3100 and Flavobacterium_frigidarium_A4_bc51__testmultiplegenomes.RAST.CDS.1705 and Flavobacterium_frigidarium_A4_bc51__testmultiplegenomes.RAST.CDS.3099 and Flavobacterium_frigidarium_A4_bc51__testmultiplegenomes.RAST.CDS.1798 and Flavobacterium_frigidarium_A4_bc51__testmultiplegenomes.RAST.CDS.2686 and Flavobacterium_frigidarium_A4_bc51__testmultiplegenomes.RAST.CDS.2813 and Flavobacterium_frigidarium_A4_bc51__testmultiplegenomes.RAST.CDS.1531 and Flavobacterium_frigidarium_A4_bc51__testmultiplegenomes.RAST.CDS.1803) or Flavobacterium_frigidarium_A4_bc51__testmultiplegenomes.RAST.CDS.1245 or Flavobacterium_frigidarium_A4_bc51__testmultiplegenomes.RAST.CDS.2217 or Flavobacterium_frigidarium_A4_bc51__testmultiplegenomes.RAST.CDS.3098 or Flavobacterium_frigidarium_A4_bc51__testmultiplegenomes.RAST.CDS.3101

189. polyphosphate kinase, EC 2.7.4.1
   ATP + Phosphate <=> ADP + PPi  (cytosol_0)
   Genes: Flavobacterium_frigidarium_A4_bc51__testmultiplegenomes.RAST.CDS.2122 or Flavobacterium_frigidarium_A4_bc51__testmultiplegenomes.RAST.CDS.317

190. dTDP-6-deoxy-L-mannose:NADP+ 4-oxidoreductase, EC 1.1.1.133
   NADP + GDP-L-rhamnose <=> NADPH + H+ + GDP-4-oxo-L-rhamnose  (cytosol_0)
   Genes: Flavobacterium_frigidarium_A4_bc51__testmultiplegenomes.RAST.CDS.1762

191. aldehyde dehydrogenase (glyoxylate, NAD)
   H2O + NAD + Glyoxalate <=> NADH + 2 H+ + Oxalate  (cytosol_0)
   Genes: Flavobacterium_frigidarium_A4_bc51__testmultiplegenomes.RAST.CDS.1231 or Flavobacterium_frigidarium_A4_bc51__testmultiplegenomes.RAST.CDS.2650

192. N-Acetyl-D-glucosamine(anhydrous)N-Acetylmuramyl-tripeptide amidase
   H2O + N-Acetyl-D-glucosamine(anhydrous)N-Acetylmuramyl-tripeptide <=> L-alanine-D-glutamate-meso-2,6-diaminoheptanedioate + N-Acetyl-D-glucosamine(anhydrous)N-Acetylmuramic acid  (cytosol_0)
   Genes: Flavobacterium_frigidarium_A4_bc51__testmultiplegenomes.RAST.CDS.1448 or Flavobacterium_frigidarium_A4_bc51__testmultiplegenomes.RAST.CDS.1099 or Flavobacterium_frigidarium_A4_bc51__testmultiplegenomes.RAST.CDS.1100

193. anhydrous-N-Acetylmuramyl-tripeptide amidase
   H2O + 1,6-anhydrous-N-Acetylmuramyl-tripeptide <=> L-alanine-D-glutamate-meso-2,6-diaminoheptanedioate + 1,6-anhydrous-N-Acetylmuramate  (cytosol_0)
   Genes: Flavobacterium_frigidarium_A4_bc51__testmultiplegenomes.RAST.CDS.1099 or Flavobacterium_frigidarium_A4_bc51__testmultiplegenomes.RAST.CDS.1100 or Flavobacterium_frigidarium_A4_bc51__testmultiplegenomes.RAST.CDS.1448

194. 1,6-anhydrous-N-Acetylmuramate kinase
   H2O + ATP + 1,6-anhydrous-N-Acetylmuramate => ADP + MurNAc 6-phosphate  (cytosol_0)
   Genes: Flavobacterium_frigidarium_A4_bc51__testmultiplegenomes.RAST.CDS.1861

195. anhydrous-N-Acetylmuramyl-tetrapeptide amidase
   H2O + 1,6-anhydrous-N-Acetylmuramyl-tetrapeptide <=> L-alanine-D-glutamate-meso-2,6-diaminoheptanedioate-D-alanine + 1,6-anhydrous-N-Acetylmuramate  (cytosol_0)
   Genes: Flavobacterium_frigidarium_A4_bc51__testmultiplegenomes.RAST.CDS.1448 or Flavobacterium_frigidarium_A4_bc51__testmultiplegenomes.RAST.CDS.1100 or Flavobacterium_frigidarium_A4_bc51__testmultiplegenomes.RAST.CDS.1099

196. isohexadecanoyl-Diacylglycerol kinase, EC 2.7.1.107
   ATP + 1,2-Diisohexadecanoyl-sn-glycerol => ADP + 1,2-diisohexadecanoyl-sn-glycerol 3-phosphate  (cytosol_0)
   Genes: Flavobacterium_frigidarium_A4_bc51__testmultiplegenomes.RAST.CDS.1266

197. Lysophospholipase L2 (2-acylglycerophosphoglycerol, n-C14:1), EC 3.1.1.5
   H2O + 2-Acyl-sn-glycero-3-phosphoglycerol tetradec-7-enoyl => H+ + Glycerophosphoglycerol + tetradecenoate  (cytosol_0)
   Genes: Flavobacterium_frigidarium_A4_bc51__testmultiplegenomes.RAST.CDS.301

198. diacylglycerol kinase (n-C18:0), EC 2.7.1.107
   ATP + 1,2-Diacyl-sn-glycerol dioctadecanoyl => ADP + 1,2-dioctadecanoyl-sn-glycerol 3-phosphate  (cytosol_0)
   Genes: Flavobacterium_frigidarium_A4_bc51__testmultiplegenomes.RAST.CDS.1266

199. Poly(glycerol-phosphate) alpha-glucosyltransferase, EC 2.4.1.52
   45 UDP-glucose + Prenol-45n teichoic acid <=> 45 UDP + Prenol-45n teichoic acid-glucose substituted  (cytosol_0)
   Genes: Flavobacterium_frigidarium_A4_bc51__testmultiplegenomes.RAST.CDS.85

200. ATP:D-fructose 6-phosphotransferase, EC 2.7.1.1, 2.7.1.4
   ATP + D-Fructose => ADP + H+ + D-fructose-6-phosphate  (cytosol_0)
   Genes: Flavobacterium_frigidarium_A4_bc51__testmultiplegenomes.RAST.CDS.704 or Flavobacterium_frigidarium_A4_bc51__testmultiplegenomes.RAST.CDS.1645 or Flavobacterium_frigidarium_A4_bc51__testmultiplegenomes.RAST.CDS.2839

201. 1-octadec-7-enoyl-sn-glycerol 3-phosphate O-acyltransferase (n-C18:1), EC 2.3.1.51
   H+ + Octadecenoyl-ACP + 1-octadec-11-enoyl-sn-glycerol 3-phosphate => ACP + 1,2-dioctadec-11-enoyl-sn-glycerol 3-phosphate  (cytosol_0)
   Genes: (Flavobacterium_frigidarium_A4_bc51__testmultiplegenomes.RAST.CDS.2340 or Flavobacterium_frigidarium_A4_bc51__testmultiplegenomes.RAST.CDS.2325) or Flavobacterium_frigidarium_A4_bc51__testmultiplegenomes.RAST.CDS.2733

202. isoheptadecanoyl-Diacylglycerol kinase, EC 2.7.1.107
   ATP + 1,2-Diisoheptadecanoyl-sn-glycerol <=> ADP + 1,2-diisoheptadecanoyl-sn-glycerol 3-phosphate  (cytosol_0)
   Genes: Flavobacterium_frigidarium_A4_bc51__testmultiplegenomes.RAST.CDS.1266

203. isoheptadecanoyl-phosphatidate cytidylyltransferase, EC 2.7.7.41
   CTP + 1,2-diisoheptadecanoyl-sn-glycerol 3-phosphate => PPi + H+ + CDP-1,2-diisoheptadecanoylglycerol  (cytosol_0)
   Genes: Flavobacterium_frigidarium_A4_bc51__testmultiplegenomes.RAST.CDS.118

204. 3-hydroxyacyl-[acyl-carrier-protein] dehydratase (n-C18:0), EC 4.2.1.61
   R-3-Hydroxyoctadecanoyl-acyl-carrierprotein- <=> H2O + trans-octadec-2-enoyl-[acyl-carrier protein]  (cytosol_0)
   Genes: Flavobacterium_frigidarium_A4_bc51__testmultiplegenomes.RAST.CDS.598 or Flavobacterium_frigidarium_A4_bc51__testmultiplegenomes.RAST.CDS.756

205. enoyl-[acyl-carrier-protein] reductase (NADH) (n-C18:0), EC 1.3.1.9
   NADH + H+ + trans-octadec-2-enoyl-[acyl-carrier protein] <=> NAD + Octadecanoyl-ACP  (cytosol_0)
   Genes: Flavobacterium_frigidarium_A4_bc51__testmultiplegenomes.RAST.CDS.221

206. 1-octadecanoyl-sn-glycerol 3-phosphate O-acyltransferase (n-C18:0), EC 2.3.1.51
   2 H+ + Octadecanoyl-ACP + 1-octadecanoyl-sn-glycerol 3-phosphate => ACP + 1,2-dioctadecanoyl-sn-glycerol 3-phosphate  (cytosol_0)
   Genes: Flavobacterium_frigidarium_A4_bc51__testmultiplegenomes.RAST.CDS.2733

207. 10-methyl-3-hydroxy-dodecanoyl-ACP hydro-lyase, EC 4.2.1.0
   10-methyl-3-hydroxy-dodecanoyl-ACP <=> H2O + 10-methyl-trans-dodec-2-enoyl-ACP  (cytosol_0)
   Genes: Flavobacterium_frigidarium_A4_bc51__testmultiplegenomes.RAST.CDS.598 or Flavobacterium_frigidarium_A4_bc51__testmultiplegenomes.RAST.CDS.756

208. 10-methyl-trans-dodec-2-enoyl-ACP:NAD+ oxidoreductase (A-specific), EC 1.3.1.0
   NADH + H+ + 10-methyl-trans-dodec-2-enoyl-ACP => NAD + 10-methyl-dodecanoyl-ACP  (cytosol_0)
   Genes: Flavobacterium_frigidarium_A4_bc51__testmultiplegenomes.RAST.CDS.221

209. 3-Oxooctodecanoyl-ACP:malonyl-[acyl-carrier-protein] C-acyltransferase (decarboxylating), EC 2.3.1.0
   hexadecanoyl-acp + Malonyl-acyl-carrierprotein- => CO2 + ACP + 3-Oxooctodecanoyl-ACP  (cytosol_0)
   Genes: Flavobacterium_frigidarium_A4_bc51__testmultiplegenomes.RAST.CDS.599 or (Flavobacterium_frigidarium_A4_bc51__testmultiplegenomes.RAST.CDS.2555 or Flavobacterium_frigidarium_A4_bc51__testmultiplegenomes.RAST.CDS.2225)

210. 3-Hydroxyoctodecanoyl-ACP:NADP+ oxidoreductase, EC 1.1.1.0
   NADPH + H+ + 3-Oxooctodecanoyl-ACP <=> NADP + 3-Hydroxyoctodecanoyl-ACP  (cytosol_0)
   Genes: Flavobacterium_frigidarium_A4_bc51__testmultiplegenomes.RAST.CDS.748

211. trans-Octodec-2-enoyl-ACP hydro-lyase, EC 4.2.1.0
   3-Hydroxyoctodecanoyl-ACP <=> H2O + trans-Octodec-2-enoyl-ACP  (cytosol_0)
   Genes: Flavobacterium_frigidarium_A4_bc51__testmultiplegenomes.RAST.CDS.598 or Flavobacterium_frigidarium_A4_bc51__testmultiplegenomes.RAST.CDS.756

212. rxn04132
   H2O + 5-Hydroxyisourate => CO2 + H+ + (R)-Allantoin  (cytosol_0)
   Genes: unknown gene

213. Lysophospholipase L2 (2-acylglycerophosphoethanolamine, n-C14:1), EC 3.1.1.5
   H2O + 2-Acyl-sn-glycero-3-phosphoethanolamine tetradec-7-enoyl => H+ + Glycerophosphoethanolamine + tetradecenoate  (cytosol_0)
   Genes: Flavobacterium_frigidarium_A4_bc51__testmultiplegenomes.RAST.CDS.301

214. FACOAL140(ISO), EC 6.2.1.3
   ATP + CoA + fa1 => PPi + AMP + fa1coa  (cytosol_0)
   Genes: Flavobacterium_frigidarium_A4_bc51__testmultiplegenomes.RAST.CDS.1380

215. isotetradecanoyl-1-acylglycerol-3-phosphate O-acyltransferase, EC 2.3.1.51
   fa1coa + 1-isotetradecanoyl-sn-glycerol 3-phosphate => CoA + H+ + 1,2-diisotetradecanoyl-sn-glycerol 3-phosphate  (cytosol_0)
   Genes: Flavobacterium_frigidarium_A4_bc51__testmultiplegenomes.RAST.CDS.2733

216. isotetradecanoyl-phosphatidate cytidylyltransferase, EC 2.7.7.41
   CTP + 1,2-diisotetradecanoyl-sn-glycerol 3-phosphate => PPi + H+ + CDP-1,2-diisotetradecanoylglycerol  (cytosol_0)
   Genes: Flavobacterium_frigidarium_A4_bc51__testmultiplegenomes.RAST.CDS.118

217. isotetradecanoyl-Diacylglycerol kinase, EC 2.7.1.107
   ATP + 1,2-Diisotetradecanoyl-sn-glycerol <=> ADP + 1,2-diisotetradecanoyl-sn-glycerol 3-phosphate  (cytosol_0)
   Genes: Flavobacterium_frigidarium_A4_bc51__testmultiplegenomes.RAST.CDS.1266

218. isotetradecanoyl-lipoteichoic acid synthesis (n=24), linked, glucose substituted, EC 2.4.1.52
   24 UDP-glucose + Isotetradecanoyllipoteichoic acid (n=24), linked, unsubstituted <=> 24 UDP + Isotetradecanoyllipoteichoic acid (n=24), linked, glucose substituted  (cytosol_0)
   Genes: Flavobacterium_frigidarium_A4_bc51__testmultiplegenomes.RAST.CDS.85

219. 9-methyl-trans-dec-2-enoyl-ACP:NAD+ oxidoreductase (A-specific), EC 1.3.1.0
   NADH + H+ + 9-methyl-trans-dec-2-enoyl-ACP => NAD + 9-methyl-decanoyl-ACP  (cytosol_0)
   Genes: Flavobacterium_frigidarium_A4_bc51__testmultiplegenomes.RAST.CDS.221

220. 4-methyl-trans-pent-2-enoyl-ACP:NAD+ oxidoreductase (A-specific), EC 1.3.1.0
   NADH + H+ + 4-methyl-trans-pent-2-enoyl-ACP => NAD + 4-methyl-pentanoyl-ACP  (cytosol_0)
   Genes: Flavobacterium_frigidarium_A4_bc51__testmultiplegenomes.RAST.CDS.221

221. 12-methyl-trans-tridec-2-enoyl-ACP:NAD+ oxidoreductase (A-specific), EC 1.3.1.0
   NADH + H+ + 12-methyl-trans-tridec-2-enoyl-ACP => NAD + 12-methyl-tridecanoyl-ACP  (cytosol_0)
   Genes: Flavobacterium_frigidarium_A4_bc51__testmultiplegenomes.RAST.CDS.221

222. Glycerone phosphate phosphohydrolase (alkaline optimum), EC 3.1.3.1, 3.1.3.2
   H2O + Glycerone-phosphate => Phosphate + Glycerone  (cytosol_0)
   Genes: Flavobacterium_frigidarium_A4_bc51__testmultiplegenomes.RAST.CDS.3212

223. FACOAL170(ISO), EC 6.2.1.3
   ATP + CoA + fa11 => PPi + AMP + fa11coa  (cytosol_0)
   Genes: Flavobacterium_frigidarium_A4_bc51__testmultiplegenomes.RAST.CDS.1380

224. isoheptadecanoyl-1-acylglycerol-3-phosphate O-acyltransferase, EC 2.3.1.51
   fa11coa + 1-isoheptadecanoyl-sn-glycerol 3-phosphate => CoA + H+ + 1,2-diisoheptadecanoyl-sn-glycerol 3-phosphate  (cytosol_0)
   Genes: Flavobacterium_frigidarium_A4_bc51__testmultiplegenomes.RAST.CDS.2733

225. 4-methyl-3-hydroxy-hexanoyl-ACP hydro-lyase, EC 4.2.1.0
   4-methyl-3-hydroxy-hexanoyl-ACP <=> H2O + 4-methyl-trans-hex-2-enoyl-ACP  (cytosol_0)
   Genes: Flavobacterium_frigidarium_A4_bc51__testmultiplegenomes.RAST.CDS.756 or Flavobacterium_frigidarium_A4_bc51__testmultiplegenomes.RAST.CDS.598

226. 4-methyl-trans-hex-2-enoyl-ACP:NAD+ oxidoreductase (A-specific), EC 1.3.1.0
   NADH + H+ + 4-methyl-trans-hex-2-enoyl-ACP => NAD + 4-methyl-hexanoyl-ACP  (cytosol_0)
   Genes: Flavobacterium_frigidarium_A4_bc51__testmultiplegenomes.RAST.CDS.221

227. isohexadecanoyl-lipoteichoic acid synthesis (n=24), linked, glucose substituted, EC 2.4.1.52
   24 UDP-glucose + Isohexadecanoyllipoteichoic acid (n=24), linked, unsubstituted <=> 24 UDP + Isohexadecanoyllipoteichoic acid (n=24), linked, glucose substituted  (cytosol_0)
   Genes: Flavobacterium_frigidarium_A4_bc51__testmultiplegenomes.RAST.CDS.85

228. FACOAL150(ISO), EC 6.2.1.3
   ATP + CoA + fa3 => PPi + AMP + fa3coa  (cytosol_0)
   Genes: Flavobacterium_frigidarium_A4_bc51__testmultiplegenomes.RAST.CDS.1380

229. isopentadecanoyl-1-acylglycerol-3-phosphate O-acyltransferase, EC 2.3.1.51
   fa3coa + 1-isopentadecanoyl-sn-glycerol 3-phosphate => CoA + H+ + 1,2-diisopentadecanoyl-sn-glycerol 3-phosphate  (cytosol_0)
   Genes: Flavobacterium_frigidarium_A4_bc51__testmultiplegenomes.RAST.CDS.2733

230. Lysophospholipase L2 (2-acylglycerophosphotidate, n-C14:1), EC 3.1.1.5
   H2O + 2-tetradec-7-enoyl-sn-glycerol 3-phosphate => 2 H+ + Glycerol-3-phosphate + tetradecenoate  (cytosol_0)
   Genes: Flavobacterium_frigidarium_A4_bc51__testmultiplegenomes.RAST.CDS.301

231. murein D,D-endopeptidase (murein4px4px4p) (periplasm)
   H2O + three disacharide linked murein units (tetrapeptide crosslinked tetrapeptide (A2pm->D-ala) & tetrapeptide corsslinked tetrapeptide (A2pm->D-ala)) (middle of chain) <=> three disacharide linked murein units (tetrapeptide crosslinked tetrapeptide (A2pm->D-ala), one uncrosslinked tetrapaptide) (middle of chain)  (cytosol_0)
   Genes: Flavobacterium_frigidarium_A4_bc51__testmultiplegenomes.RAST.CDS.678 or Flavobacterium_frigidarium_A4_bc51__testmultiplegenomes.RAST.CDS.498

232. diacylglycerol kinase (n-C12:0), EC 2.7.1.107
   ATP + 1,2-Diacyl-sn-glycerol didodecanoyl => ADP + 1,2-didodecanoyl-sn-glycerol 3-phosphate  (cytosol_0)
   Genes: Flavobacterium_frigidarium_A4_bc51__testmultiplegenomes.RAST.CDS.1266

233. 8-methyl-trans-non-2-enoyl-ACP:NAD+ oxidoreductase (A-specific), EC 1.3.1.0
   NADH + H+ + 8-methyl-trans-non-2-enoyl-ACP => NAD + 8-methyl-nonanoyl-ACP  (cytosol_0)
   Genes: Flavobacterium_frigidarium_A4_bc51__testmultiplegenomes.RAST.CDS.221

234. rxn04133
   H2O + 5-Hydroxyisourate => CO2 + H+ + Allantoin  (cytosol_0)
   Genes: unknown gene

235. 3-hydroxyacyl-[acyl-carrier-protein] dehydratase (n-C14:1), EC 4.2.1.61
   (R)-3-hydroxy-cis-myristol-7-eoyl-[acyl-carrier protein] <=> H2O + trans-3-cis-7-myristoleoyl-[acyl-carrier protein]  (cytosol_0)
   Genes: Flavobacterium_frigidarium_A4_bc51__testmultiplegenomes.RAST.CDS.598 or Flavobacterium_frigidarium_A4_bc51__testmultiplegenomes.RAST.CDS.756

236. Nomega Nomega dimethyl L arginine dimethylamidohydrolase, EC 3.5.3.18
   H2O + NG,NG-Dimethyl-L-arginine => Citrulline + (CH3)2NH  (cytosol_0)
   Genes: Flavobacterium_frigidarium_A4_bc51__testmultiplegenomes.RAST.CDS.1786

237. Acetamide amidohydrolase, EC 3.5.1.4
   H2O + Acetamide => NH3 + Acetate  (cytosol_0)
   Genes: Flavobacterium_frigidarium_A4_bc51__testmultiplegenomes.RAST.CDS.1051

238. stearoyl-lipoteichoic acid synthesis (n=24), linked, glucose substituted, EC 2.4.1.52
   24 UDP-glucose + Stearoyllipoteichoic acid (n=24), linked, unsubstituted <=> 24 UDP + Stearoyllipoteichoic acid (n=24), linked, glucose substituted  (cytosol_0)
   Genes: Flavobacterium_frigidarium_A4_bc51__testmultiplegenomes.RAST.CDS.85

239. 4-amino-2-methyl-5-phosphomethylpyrimidine synthetase
   H2O + NAD + AIR <=> NADH + 2 Formate + 4 H+ + 4-Amino-5-phosphomethyl-2-methylpyrimidine  (cytosol_0)
   Genes: Flavobacterium_frigidarium_A4_bc51__testmultiplegenomes.RAST.CDS.2800

240. polyphosphate kinase, EC 2.7.4.1
   ATP + PPi + H+ <=> ADP + Triphosphate  (cytosol_0)
   Genes: Flavobacterium_frigidarium_A4_bc51__testmultiplegenomes.RAST.CDS.2122 or Flavobacterium_frigidarium_A4_bc51__testmultiplegenomes.RAST.CDS.317

241. adenylate kinase (Inorganic triphosphate)
   AMP + Triphosphate <=> ADP + PPi  (cytosol_0)
   Genes: Flavobacterium_frigidarium_A4_bc51__testmultiplegenomes.RAST.CDS.1842

242. rxn42230_c0, EC 2.5.1.17
   2 ATP + Reduced-Flavoproteins + 2 Cbi(II) <=> 3 H+ + 2 Triphosphate + 2 Adenosyl cobinamide + Oxidized-Flavoproteins  (cytosol_0)
   Genes: Flavobacterium_frigidarium_A4_bc51__testmultiplegenomes.RAST.CDS.3279

243. Nucleoside triphosphate pyrophosphorylase (dttp), EC 3.6.1.-
   H2O + TTP => PPi + 2 H+ + dTMP  (cytosol_0)
   Genes: Flavobacterium_frigidarium_A4_bc51__testmultiplegenomes.RAST.CDS.94

244. diacylglycerol kinase (n-C14:0), EC 2.7.1.107
   ATP + 1,2-Diacyl-sn-glycerol ditetradecanoyl => ADP + 1,2-ditetradecanoyl-sn-glycerol 3-phosphate  (cytosol_0)
   Genes: Flavobacterium_frigidarium_A4_bc51__testmultiplegenomes.RAST.CDS.1266

245. (S)-2-Aceto-2-hydroxybutanoate pyruvate-lyase (carboxylating), EC 2.2.1.6
   2-Oxobutyrate + 2-Hydroxyethyl-ThPP <=> TPP + 2-Aceto-2-hydroxybutanoate  (cytosol_0)
   Genes: Flavobacterium_frigidarium_A4_bc51__testmultiplegenomes.RAST.CDS.591 and Flavobacterium_frigidarium_A4_bc51__testmultiplegenomes.RAST.CDS.590

246. 4-(phosphonooxy)threonine:NAD oxidoreductase, EC 1.1.1.262
   NAD + 4-(Phosphonooxy)-threonine => NADH + CO2 + 3-Amino-2-oxopropyl phosphate  (cytosol_0)
   Genes: Flavobacterium_frigidarium_A4_bc51__testmultiplegenomes.RAST.CDS.2632

247. diacylglycerol kinase (n-C16:1), EC 2.7.1.107
   ATP + 1,2-Diacyl-sn-glycerol dihexadec-9-enoyl => ADP + 1,2-dihexadec-9-enoyl-sn-glycerol 3-phosphate  (cytosol_0)
   Genes: Flavobacterium_frigidarium_A4_bc51__testmultiplegenomes.RAST.CDS.1266

248. RXN-13329
   NH3 + Glyoxalate => H2O + Iminoglycine  (cytosol_0)
   Genes: unknown gene

249. enterobactin Fe(III) binding (spontaneous)
   Enterobactin + fe3 => Fe-enterochlin  (extracellular_0)
   Genes: unknown gene

250. 2-octaprenylphenol hydroxylase
   O2 + 2 2-Octaprenylphenol => 2 2-Octaprenyl-6-hydroxyphenol  (cytosol_0)
   Genes: unknown gene

251. rxn12008, EC 2.5.1.-
   all-trans-Heptaprenyl diphosphate + Isopentenyldiphosphate => Farnesylfarnesylgeraniol + H+ + PPi  (cytosol_0)
   Genes: unknown gene

252. LPS heptose kinase I (LPS core synthesis)
   ATP + heptosyl-heptosyl-kdo2-lipidA => phospho-heptosyl-heptosyl-kdo2-lipidA + ADP + 4 H+  (cytosol_0)
   Genes: unknown gene

253. heptosyltransferase III (LPS core synthesis)
   ADP-L-glycero-D-manno-heptose + phospho-heptosyl-heptosyl-kdo2-lipidA <=> ADP + heptosyl-phospho-heptosyl-heptosyl-kdo2-lipidA  (cytosol_0)
   Genes: Flavobacterium_frigidarium_A4_bc51__testmultiplegenomes.RAST.CDS.1228

254. LPS heptose kinase II (LPS core synthesis)
   ATP + heptosyl-phospho-heptosyl-heptosyl-kdo2-lipidA => phospho-heptosyl-phospho-heptosyl-heptosyl-kdo2-lipidA + H+ + ADP  (cytosol_0)
   Genes: unknown gene

255. 3-deoxy-D-manno-octulosonic acid transferase III (LPS core biosynthesis)
   phospho-heptosyl-phospho-heptosyl-heptosyl-kdo2-lipidA + CMP-KDO => H+ + kdo-phospho-heptosyl-phospho-heptosyl-heptosyl-kdo2-lipidA + CMP  (cytosol_0)
   Genes: unknown gene

256. rhamnosyltransferase I (LPS core biosynthesis)
   kdo-phospho-heptosyl-phospho-heptosyl-heptosyl-kdo2-lipidA + dTDP-rhamnose + 4 H+ => dTDP + inner core oligosaccharide lipid A  (cytosol_0)
   Genes: unknown gene

257. glucosyltransferase I (LPS core synthesis)
   inner core oligosaccharide lipid A + UDP-glucose => UDP + glucosyl-inner core oligosaccharide lipid A + 4 H+  (cytosol_0)
   Genes: unknown gene

258. galactosyltransferase I (LPS core synthesis)
   UDP-glucose + glucosyl-inner core oligosaccharide lipid A => UDP + galactosyl-glucosyl-inner core oligosaccharide lipid A  (cytosol_0)
   Genes: unknown gene

259. glucosyltransferase II (LPS core synthesis)
   UDP-glucose + galactosyl-glucosyl-inner core oligosaccharide lipid A => glucosyl-galactosyl-glucosyl-inner core oligosaccharide lipid A + UDP  (cytosol_0)
   Genes: unknown gene

260. glucosyltransferase III (LPS core synthesis)
   glucosyl-galactosyl-glucosyl-inner core oligosaccharide lipid A + UDP-glucose => glucosyl-glucosyl-galactosyl-glucosyl-inner core oligosaccharide lipid A + UDP  (cytosol_0)
   Genes: unknown gene

261. heptosyltransferase IV (LPS core synthesis)
   ADP-L-glycero-D-manno-heptose + glucosyl-glucosyl-galactosyl-glucosyl-inner core oligosaccharide lipid A => core oligosaccharide lipid A + ADP  (cytosol_0)
   Genes: unknown gene

262. Adenosine 3 5 bisphosphate 3 phosphohydrolase, EC 3.1.3.7
   H2O + Adenosine 3-5-bisphosphate => Phosphate + AMP  (cytosol_0)
   Genes: unknown gene

263. quinone reductase, EC 1.6.5.2, 1.6.5.3
   NADH + H+ + 2-Demethylmenaquinone 8 => NAD + 2-Demethylmenaquinol 8  (cytosol_0)
   Genes: Flavobacterium_frigidarium_A4_bc51__testmultiplegenomes.RAST.CDS.710 or Flavobacterium_frigidarium_A4_bc51__testmultiplegenomes.RAST.CDS.3320

264. fumarate reductase, EC 1.3.99.1
   2-Demethylmenaquinol 8 + Fumarate => Succinate + 2-Demethylmenaquinone 8  (cytosol_0)
   Genes: unknown gene

265. biotin-carboxyl-carrier-protein:carbon-dioxide ligase (ADP-forming), EC 6.3.4.14
   ATP + H2CO3 + Holo-[carboxylase] => ADP + Phosphate + H+ + Carboxybiotin-carboxyl-carrier protein  (cytosol_0)
   Genes: (Flavobacterium_frigidarium_A4_bc51__testmultiplegenomes.RAST.CDS.1453 or Flavobacterium_frigidarium_A4_bc51__testmultiplegenomes.RAST.CDS.2636) and Flavobacterium_frigidarium_A4_bc51__testmultiplegenomes.RAST.CDS.2637

266. Acetyl-CoA:carbon-dioxide ligase (ADP-forming), EC 6.4.1.2
   Acetyl-CoA + Carboxybiotin-carboxyl-carrier protein => Malonyl-CoA + Holo-[carboxylase]  (cytosol_0)
   Genes: Flavobacterium_frigidarium_A4_bc51__testmultiplegenomes.RAST.CDS.1954 and Flavobacterium_frigidarium_A4_bc51__testmultiplegenomes.RAST.CDS.1542